Coenzyme metabolism > chlorophyll metabolism > chlorophyll catabolism > chlorophyll dephytylase (CLD)
Tarenaya hassleriana, MapMan bin assignment (PLAZA 5.0)

Identifier: 7.13.2.2
Parent bin: Coenzyme metabolism > chlorophyll metabolism > chlorophyll catabolism

Genes assigned to this bin (1):
- THA.LOC104823867
